EMBL GEMs Thermosipho affectus ik275mar: Starch metabolism
Organism: Thermosipho affectus ik275mar
3 reactions and 2 genes.
The model file names no subsystems; reactions are grouped by the subsystem or pathway that their identifiers have in BiGG, VMH, KEGG or MetaCyc, so a group may be only a fragment of its pathway.

1. Starch hydrolysis by alpha-1,4-amylase and alpha-1,6 pullulanase (AMYe)
   499 H2O + Starch n=1200 repeat units (300 repeat units amylose, 900 repeat units amylopectin, corresponds to potatoe starch) -> 100 D-Glucose + 100 Maltose + 300 Maltotriose  (extracellular space)
   Genes: WP_077198015.1 and WP_077198246.1

2. Amylose hydrolysis by alpha-1,4-amylase (AMYLe)
   199 H2O + Amylose (n=300 repeat units, alpha-1,4-glc) -> 100 D-Glucose + 100 Maltose  (extracellular space)
   Genes: WP_077198246.1

3. Pullulane hydrolysis by alpha-1,6 pullulanase and ? (PULLe)
   399 H2O + Pullulan (n=1200 repeat units, alpha-1,4 and alph-1,6 bounds) -> 400 Maltotriose  (extracellular space)
   Genes: WP_077198015.1

Genes: WP_077198015.1, WP_077198246.1